UDP-derived sugars synthesis in fibroblasts
Mus musculus pathway, WikiPathways WP5394
This pathway was inferred from Homo sapiens pathway WP5394.gpml (WP5394_r134440) with a 100.0% conversion rate.
Classified as: nucleotide sugar metabolic pathway; classic metabolic pathway; fibroblast

One of the main roles of fibroblasts is the secretion of the extracellular matrix components such as glycosaminoglycans (GAGs). This pathway describes the synthesis of GAGs precursors - five UDP-derived sugars (UDP-α-D-galactose, UDP-α-D-glucuronate, UDP-α-D-xylose, UDP-N-acetyl-α-D-galactosamine, UDP-N-α-alpha-D-glucosamine). It takes place in the cytosol, where it starts with the conversion of D-glucopyranose to D-glucopyranose 6-phosphate, after which it can either proceed via a shorter or a longer path. The shorter leads to the synthesis of UDP-α-D-galactose, UDP-α-D-glucuronate and UDP-α-D-xylose, while the longer leads to the synthesis of UDP-N-acetyl-α-D-galactosamine and UDP-N-acetyl-α-D-glucosamine. Some of the enzymes are missing in the pathway and can be a subject for future research.
This pathway was created based on the pathway information from the MetaCyc database (see Bibliography).

How the pathway is wired (the order is not curated; it follows the arrows of the diagram):
1. D-glucopyranose is converted to D-glucopyranose 6-phosphate (catalysed by Hk2)
2. D-glucopyranose 6-phosphate is converted to UDP-α-D-glucose (catalysed by Pgm1; dashed line)
3. D-glucopyranose 6-phosphate is converted to α-D-glucose 6-phosphate (dashed line)
4. UDP-α-D-glucose <=> UDP-α-D-galactose (catalysed by Gale)
5. UDP-α-D-glucose is converted to UDP-α-D-glucuronate (catalysed by Ugdh)
6. UDP-α-D-glucuronate is converted to UDP-α-D-xylose (catalysed by Uxs1)
7. α-D-glucose 6-phosphate <=> β-D-fructofuranose 6-phosphate (catalysed by Gpi1)
8. β-D-fructofuranose 6-phosphate <=> D-glucosamine 6-phosphate (catalysed by Gfpt1)
9. D-glucosamine 6-phosphate <=> D-galactosamine 6-phosphate
10. D-glucosamine 6-phosphate <=> α-D-glucosamine 1-phosphate
11. D-galactosamine 6-phosphate <=> α-D-galactosamine 1-phosphate
12. α-D-galactosamine 1-phosphate is converted to N-acetyl-α-D-galactosamine 1-phosphate
13. N-acetyl-α-D-galactosamine 1-phosphate is converted to UDP-N-acetyl-α-D-galactosamine
14. α-D-glucosamine 1-phosphate is converted to N-acetyl-α-D-glucosamine 6-phosphate
15. N-acetyl-α-D-glucosamine 6-phosphate <=> N-acetyl-α-D-glucosamine 1-phosphate (catalysed by Pgm3)
16. N-acetyl-α-D-glucosamine 1-phosphate is converted to UDP-N-acetyl-α-D-glucosamine
17. UDP-N-acetyl-α-D-glucosamine is converted to UDP-N-acetyl-α-D-galactosamine (catalysed by Gale)

Also drawn, without a connecting line: Hk1; Hk3; Gck

Members (11): Ugdh, Gale, Gpi1, Hk3, Uxs1, Gck, Hk2, Pgm3, Pgm1, Hk1, Gfpt1

Compounds: UDP-α-D-glucose (ChEBI 58885), UDP-α-D-galactose (ChEBI 66914), β-D-fructofuranose 6-phosphate (ChEBI 57634), N-acetyl-α-D-galactosamine 1-phosphate (ChEBI 61970), α-D-galactosamine 1-phosphate (ChEBI 142399), D-galactosamine 6-phosphate (ChEBI 71674), D-glucosamine 6-phosphate (ChEBI 58725), UDP-N-acetyl-α-D-galactosamine (ChEBI 67138), UDP-N-acetyl-α-D-glucosamine (ChEBI 57705), N-acetyl-α-D-glucosamine 1-phosphate (ChEBI 57776), N-acetyl-α-D-glucosamine 6-phosphate (ChEBI 57513), α-D-glucosamine 1-phosphate (ChEBI 58516), α-D-glucose 6-phosphate (ChEBI 58225), D-glucopyranose 6-phosphate (ChEBI 4170), D-glucopyranose (ChEBI 4167), UDP-α-D-xylose (ChEBI 57632), UDP-α-D-glucuronate (ChEBI 58052)

References:
- Tissier C (2005) Pathway: UDP-α-D-xylose biosynthesis https://metacyc.org/META/NEW-IMAGE?type=PATHWAY&object=PWY-4821&ENZORG=NIL.
- Caspi R (2013) Pathway: UDP-α-D-glucuronate biosynthesis (from UDP-glucose) https://metacyc.org/META/NEW-IMAGE?type=PATHWAY&object=PWY-7346.
- Fulcher CA et al. (2007) Pathway: UDP-N-acetyl-D-glucosamine biosynthesis II https://metacyc.org/META/NEW-IMAGE?type=PATHWAY&object=UDPNACETYLGALSYN-PWY.
- Fulcher CA (2007) Pathway: UDP-N-acetyl-D-galactosamine biosynthesis I https://metacyc.org/META/NEW-IMAGE?type=PATHWAY&object=PWY-5512&ENZORG=TAX-9606.
- Keseler I (2007) Pathway: UDP-N-acetyl-D-glucosamine biosynthesis I https://metacyc.org/META/NEW-IMAGE?type=PATHWAY&object=UDPNAGSYN-PWY.
- Caspi R et al. (2007) Pathway: UDP-N-acetyl-D-galactosamine biosynthesis II https://metacyc.org/META/NEW-IMAGE?type=PATHWAY&object=PWY-5514.
- Caspi R (2018) Pathway: UDP-N-acetyl-D-galactosamine biosynthesis III https://metacyc.org/META/NEW-IMAGE?type=PATHWAY&object=PWY-8013.
- Caspi R et al. (2020) The MetaCyc database of metabolic pathways and enzymes - a 2019 update. Nucleic Acids Res. PMID 31586394
- Casale J et al. (2023) Biochemistry, Glycosaminoglycans https://www.ncbi.nlm.nih.gov/books/NBK544295/#:~:text=The%20process%20of%20GAG%20biosynthesis,and%20UDP%2DN%2Dacetylgalactosamine..
- Huang YF et al. (2021) Novel Insight Into Glycosaminoglycan Biosynthesis Based on Gene Expression Profiles. Front Cell Dev Biol. PMID 34552927
- Caspi R (2013) Pathway: UDP-α-D-galactose biosynthesis https://metacyc.org/META/NEW-IMAGE?type=PATHWAY&object=PWY-7344&ENZORG=TAX-9606.